ITGA8
Organism: Gallus gallus
Protein name: Integrin alpha-8

Ligands in cell-cell communication lists:
- FN1 (Fibronectin): listed by ConnectomeDB2025; inferred from the human pair; PMID 7559467, 7626807
- MFGE8: listed by ConnectomeDB2025; inferred from the human pair; PMID 27092791
- NPNT: listed by ConnectomeDB2025; inferred from the human pair; PMID 11470831
- SPP1 (Osteopontin): listed by ConnectomeDB2025; inferred from the human pair; PMID 35414038
- TGFB1 (Transforming growth factor beta-1 proprotein): listed by ConnectomeDB2025; inferred from the human pair; PMID 12415008
- TGFB3 (Transforming growth factor beta-3 proprotein): listed by ConnectomeDB2025; inferred from the human pair; PMID 12415008
- TNC (Tenascin): listed by ConnectomeDB2025; inferred from the human pair; PMID 7559467
- VTN: listed by ConnectomeDB2025; inferred from the human pair; PMID 7559467